MapMan bin: Cell cycle organisation > cytokinesis > phragmoplast disassembly
Species: Brachypodium distachyon
Database: MapMan bin assignment (PLAZA 5.0)
Identifier: 13.4.4
Parent bin: Cell cycle organisation > cytokinesis
Child terms with annotated genes: Cell cycle organisation > cytokinesis > phragmoplast disassembly > NACK-PQR signalling pathway (10); Cell cycle organisation > cytokinesis > phragmoplast disassembly > Katanin ATP-dependent microtubule severing complex (3)

Cell cycle organisation > cytokinesis > phragmoplast disassembly > NACK-PQR signalling pathway (10):
LOC100822172, LOC100823700, LOC100834389, LOC100840566, LOC100844695, LOC100845290, LOC100846323, MKK6.1, MPK3, MPK6

Cell cycle organisation > cytokinesis > phragmoplast disassembly > Katanin ATP-dependent microtubule severing complex (3):
LOC100840374, LOC100841227, LOC100821384
